# Protein homeostasis > proteolysis > serine-type peptidase activities > S28-class serine carboxypeptidase

Organism: Dioscorea dumetorum
Source: MapMan bin assignment (PLAZA 5.0)

Genes assigned to this bin (7):
DDU764G0008, DDU252G0014, DDU765G0014, DDU693G0566, DDU613G0361, DDU739G0575, DDU763G0002

Identifier: 19.4.2.7
Parent bin: Protein homeostasis > proteolysis > serine-type peptidase activities
